Histidine biosynthesis in Cysteiniphilum QT6929

Genome GCF_030035755.1 (Gammaproteobacteria); 10 of 11 orthologous groups present.

- PrsA, Phosphoribosylpyrophosphate synthetase (COG0462; EC 2.7.6.1): NYP54_RS04080 (WP_283157277.1, 316 aa)
  D-ribose 5-phosphate + ATP = 5-phospho-alpha-D-ribose 1-diphosphate + AMP + H(+)
- HisG, ATP phosphoribosyltransferase (COG0040; EC 2.4.2.17): NYP54_RS03040 (WP_283157115.1, 301 aa)
  1-(5-phospho-beta-D-ribosyl)-ATP + diphosphate = 5-phospho-alpha-D-ribose 1-diphosphate + ATP
- HisI2, Phosphoribosyl-ATP pyrophosphohydrolase (COG0140; EC 3.6.1.31): NYP54_RS02995 (WP_283157107.1, 205 aa)
  1-(5-phospho-beta-D-ribosyl)-ATP + H2O = 1-(5-phospho-beta-D-ribosyl)-5'-AMP + diphosphate + H(+)
- HisI1, Phosphoribosyl-AMP cyclohydrolase (COG0139; EC 3.5.4.19): NYP54_RS02995 (WP_283157107.1, 205 aa)
  1-(5-phospho-beta-D-ribosyl)-5'-AMP + H2O = 1-(5-phospho-beta-D-ribosyl)-5-[(5-phospho-beta-D-ribosylamino)methylideneamino]imidazole-4-carboxamide
- HisA, Phosphoribosylformimino-5-aminoimidazole carboxamide ribonucleotide (ProFAR) isomerase (COG0106; EC 5.3.1.16): NYP54_RS03005 (WP_283157109.1, 241 aa)
  1-(5-phospho-beta-D-ribosyl)-5-[(5-phospho-beta-D-ribosylamino)methylideneamino]imidazole-4-carboxamide = 5-[(5-phospho-1-deoxy-D-ribulos-1-ylimino)methylamino]-1-(5-phospho-beta-D-ribosyl)imidazole-4-carboxamide
- HisF, Imidazole glycerol-phosphate, synthase subunit (COG0107; EC 4.3.2.10): NYP54_RS03000 (WP_283157108.1, 257 aa)
  5-[(5-phospho-1-deoxy-D-ribulos-1-ylimino)methylamino]-1-(5-phospho-beta-D-ribosyl)imidazole-4-carboxamide + L-glutamine = D-erythro-1-(imidazol-4-yl)glycerol 3-phosphate + 5-amino-1-(5-phospho-beta-D-ribosyl)imidazole-4-carboxamide + L-glutamate + H(+)
- HisH, Imidazole glycerol-phosphate synthase, glutamine amidotransferase subunit (COG0118; EC 4.3.2.10): NYP54_RS03020 (WP_283157111.1, 200 aa)
  5-[(5-phospho-1-deoxy-D-ribulos-1-ylimino)methylamino]-1-(5-phospho-beta-D-ribosyl)imidazole-4-carboxamide + L-glutamine = D-erythro-1-(imidazol-4-yl)glycerol 3-phosphate + 5-amino-1-(5-phospho-beta-D-ribosyl)imidazole-4-carboxamide + L-glutamate + H(+)
- HisB2, Imidazole glycerol-phosphate dehydratase (COG0131; EC 4.2.1.19): NYP54_RS03025 (WP_283157112.1, 356 aa)
  D-erythro-1-(imidazol-4-yl)glycerol 3-phosphate = 3-(imidazol-4-yl)-2-oxopropyl phosphate + H2O
- HisB1/GmhB, Histidinol phosphatase, HAD superfamily (COG0241; EC 3.1.3.15): NYP54_RS03025 (WP_283157112.1, 356 aa), NYP54_RS08505 (WP_283156140.1, 187 aa)
  L-histidinol phosphate + H2O = L-histidinol + phosphate
- HisD, Histidinol dehydrogenase (COG0141; EC 1.1.1.23): NYP54_RS03035 (WP_283157114.1, 443 aa)
  L-histidinol + 2 NAD(+) + H2O = L-histidine + 2 NADH + 3 H(+)
Not found in this genome: HIS2 (COG1387)
